MapMan bin: Cellular respiration > oxidative phosphorylation > cytochrome c reductase complex > peptidase component MPP heterodimer
Species: Cenchrus purpureus
Database: MapMan bin assignment (PLAZA 5.0)
Identifier: 2.4.3.3
Parent bin: Cellular respiration > oxidative phosphorylation > cytochrome c reductase complex
Child terms with annotated genes: Cellular respiration > oxidative phosphorylation > cytochrome c reductase complex > peptidase component MPP heterodimer > subunit alpha (11); Cellular respiration > oxidative phosphorylation > cytochrome c reductase complex > peptidase component MPP heterodimer > subunit beta (3)

Cellular respiration > oxidative phosphorylation > cytochrome c reductase complex > peptidase component MPP heterodimer > subunit alpha (11):
- GWHGAORA003631
- GWHGAORA031656
- GWHGAORA029950
- GWHGAORA033942
- GWHGAORA003644
- GWHGAORA029990
- GWHGAORA046367
- GWHGAORA038610
- GWHGAORA038591
- GWHGAORA041001
- GWHGAORA044742

Cellular respiration > oxidative phosphorylation > cytochrome c reductase complex > peptidase component MPP heterodimer > subunit beta (3):
- GWHGAORA026705
- GWHGAORA044576
- GWHGAORA055037
